RNA polymerase in Clostridium innocuum ATCC 14501

Genome GCF_012317185.1 (Erysipelotrichia); 7 of 16 orthologous groups present.

- RpoA, DNA-directed RNA polymerase, alpha subunit/40 kD subunit (COG0202): G4D54_RS03905 (WP_008726983.1, 319 aa)
- RpoB, DNA-directed RNA polymerase, beta subunit/140 kD subunit (COG0085): G4D54_RS03620 (WP_002607389.1, 1403 aa)
- RpoC, DNA-directed RNA polymerase, beta' subunit/160 kD subunit (COG0086): G4D54_RS03625 (WP_008728941.1, 1286 aa)
- RpoD, DNA-directed RNA polymerase, sigma subunit (sigma70/sigma32) (COG0568): G4D54_RS10565 (WP_002609085.1, 398 aa)
- RpoE, DNA-directed RNA polymerase specialized sigma subunit, sigma24 family (COG1595): G4D54_RS01900 (WP_168388929.1, 162 aa), G4D54_RS03470 (WP_168388936.1, 175 aa), G4D54_RS04360 (WP_002607831.1, 161 aa), G4D54_RS09675 (WP_002608909.1, 160 aa), G4D54_RS10625 (WP_002610364.1, 146 aa), G4D54_RS12855 (WP_008728841.1, 139 aa), G4D54_RS12970 (WP_050636981.1, 146 aa), G4D54_RS15370 (WP_015528452.1, 153 aa), G4D54_RS15380 (WP_168389019.1, 137 aa), G4D54_RS16215 (WP_002609553.1, 163 aa), G4D54_RS19945 (WP_002605978.1, 194 aa), G4D54_RS20150 (WP_002606019.1, 160 aa), G4D54_RS20545 (WP_002606096.1, 142 aa), G4D54_RS21220 (WP_002606231.1, 284 aa), G4D54_RS22150 (WP_002606474.1, 188 aa)
- RpoE, DNA-directed RNA polymerase, delta subunit (COG3343): G4D54_RS01510 (WP_002606967.1, 106 aa)
- RpoN, DNA-directed RNA polymerase specialized sigma subunit, sigma54 homolog (COG1508): G4D54_RS01405 (WP_002606944.1, 442 aa), G4D54_RS10970 (WP_002609190.1, 419 aa), G4D54_RS18495 (WP_002607787.1, 405 aa), G4D54_RS21675 (WP_002606378.1, 334 aa)
Not found in this genome: RpoEps (COG5503), RpoF (COG1460), RpoZ (COG1758), FliA (COG1191), RPB5 (COG2012), RPB7 (COG1095), RPB9 (COG1594), RPB11 (COG1761), RPC10 (COG1996)
